MapMan bin: Chromatin organisation > post-translational histone modification > PRC1 bifunctional histone ubiquitination and methylation reader complex > core components > modification reader component LHP1
Species: Citrus clementina
Database: MapMan bin assignment (PLAZA 5.0)
Identifier: 12.3.6.1.4
Parent bin: Chromatin organisation > post-translational histone modification > PRC1 bifunctional histone ubiquitination and methylation reader complex > core components

Genes assigned to this bin (1):
- LOC18044664 (chromo domain-containing protein LHP1)
